One subsystem of EMBL GEMs Glycomyces sambucus CGMCC 4 3147, a genome-scale metabolic model of Glycomyces sambucus CGMCC 4 3147: 59 reactions and 1 gene.
The model file names no subsystems; reactions are grouped by the subsystem or pathway that their identifiers have in BiGG, VMH, KEGG or MetaCyc, so a group may be only a fragment of its pathway.

1. 23cAMP transport via diffusion (extracellular to periplasm)
   2',3'-Cyclic AMP [extracellular space] <-> 2',3'-Cyclic AMP [periplasm]

2. 23cCMP transport via diffusion (extracellular to periplasm)
   2',3'-Cyclic CMP [extracellular space] <-> 2',3'-Cyclic CMP [periplasm]

3. 23cGMP transport via diffusion (extracellular to periplasm)
   2',3'-Cyclic GMP [extracellular space] <-> 2',3'-Cyclic GMP [periplasm]

4. 23cUMP transport via diffusion (extracellular to periplasm)
   2',3'-Cyclic UMP [extracellular space] <-> 2',3'-Cyclic UMP [periplasm]

5. N-acetylmuramate transport via diffusion (extracellular to periplasm)
   N-Acetylmuramate [extracellular space] -> N-Acetylmuramate [periplasm]

6. O-Acetyl-L-serine transport via diffusion (extracellular to periplasm)
   O-Acetyl-L-serine [extracellular space] <-> O-Acetyl-L-serine [periplasm]

7. Agmatine transport via diffusion (extracellular to periplasm)
   Agmatine [extracellular space] <-> Agmatine [periplasm]

8. AMP transport via diffusion (extracellular to periplasm)
   AMP [extracellular space] <-> AMP [periplasm]

9. GlcNAc-anhMurNAc transport via diffusion (extracellular to periplasm)
   N-Acetyl-D-glucosamine(anhydrous)N-Acetylmuramic acid [extracellular space] <-> N-Acetyl-D-glucosamine(anhydrous)N-Acetylmuramic acid [periplasm]

10. Arsenite transport via diffusion (extracellular to periplasm)
   Arsenite [extracellular space] <-> Arsenite [periplasm]

11. L-aspartate transport via diffusion (extracellular to periplasm)
   L-Aspartate [extracellular space] <-> L-Aspartate [periplasm]

12. Butanesulfonate transport via diffusion (extracellular to periplasm)
   Butanesulfonate [extracellular space] <-> Butanesulfonate [periplasm]

13. L-Cysteinylglycine transport via diffusion (extracellular to periplasm)
   Cys-Gly [extracellular space] <-> Cys-Gly [periplasm]

14. Citrate transport via diffusion (extracellular to periplasm)
   Citrate [extracellular space] <-> Citrate [periplasm]

15. CMP transport via diffusion (extracellular to periplasm)
   CMP [extracellular space] <-> CMP [periplasm]

16. L-cysteine transport via diffusion (extracellular to periplasm)
   L-Cysteine [extracellular space] <-> L-Cysteine [periplasm]

17. D-Alanine transport via diffusion (extracellular to periplasm)
   D-Alanine [extracellular space] <-> D-Alanine [periplasm]

18. DAMP transport via diffusion (extracellular to periplasm)
   DAMP [extracellular space] <-> DAMP [periplasm]

19. D-arabinose transport via diffusion (extracellular to periplasm)
   D Arabinose [extracellular space] <-> D Arabinose [periplasm]
   Genes: WP_091042293.1

20. Decanoate transport via diffusion (extracellular to periplasm)
   Decanoate (n-C10:0) [extracellular space] <-> Decanoate (n-C10:0) [periplasm]

21. DCMP transport via diffusion (extracellular to periplasm)
   DCMP [extracellular space] <-> DCMP [periplasm]

22. DGMP transport via diffusion (extracellular to periplasm)
   DGMP [extracellular space] <-> DGMP [periplasm]

23. Deoxyguanosine transport via diffusion (extracellular to periplasm)
   Deoxyguanosine [extracellular space] <-> Deoxyguanosine [periplasm]

24. DTMP transport via diffusion (extracellular to periplasm)
   DTMP [extracellular space] <-> DTMP [periplasm]

25. Ethanesulfonate transport via diffusion (extracellular to periplasm)
   Ethanesulfonate [extracellular space] <-> Ethanesulfonate [periplasm]

26. Iron (II) transport via diffusion (extracellular to periplasm)
   Fe2+ [extracellular space] <-> Fe2+ [periplasm]

27. Fumarate transport via diffusion (extracellular to periplasm)
   Fumarate [extracellular space] <-> Fumarate [periplasm]

28. D-galacturonate transport via diffusion (extracellular to periplasm)
   D-Galacturonate [extracellular space] <-> D-Galacturonate [periplasm]

29. D-glucuronat transport via diffusion (extracellular to periplasm)
   D-Glucuronate [extracellular space] <-> D-Glucuronate [periplasm]

30. GMP transport via diffusion (extracellular to periplasm)
   GMP [extracellular space] <-> GMP [periplasm]

31. Guanosine transport via diffusion (extracellular to periplasm)
   Guanosine [extracellular space] <-> Guanosine [periplasm]

32. H2O transport via diffusion (extracellular to periplasm)
   H2O [extracellular space] <-> H2O [periplasm]
   Genes: none (spontaneous)

33. 3-hydroxycinnamic acid transport via diffusion (extracellular to periplasm)
   3-hydroxycinnamic acid [extracellular space] <-> 3-hydroxycinnamic acid [periplasm]

34. Hexanoate transport via diffusion (extracellular to periplasm)
   Hexanoate (n-C6:0) [extracellular space] <-> Hexanoate (n-C6:0) [periplasm]

35. L-isoleucine transport via diffusion (extracellular to periplasm)
   L-Isoleucine [extracellular space] <-> L-Isoleucine [periplasm]

36. IMP transport via diffusion (extracellular to periplasm)
   IMP [extracellular space] <-> IMP [periplasm]

37. Isethionate transport via diffusion (extracellular to periplasm)
   Isethionic acid [extracellular space] <-> Isethionic acid [periplasm]

38. L-lysine transport via diffusion (extracellular to periplasm)
   L-Lysine [extracellular space] <-> L-Lysine [periplasm]

39. Ammonia transport via diffusion (extracellular to periplasm)
   Ammonium [extracellular space] <-> Ammonium [periplasm]
   Genes: none (spontaneous)

40. Nitrite transport via diffusion (extracellular to periplasm)
   Nitrite [extracellular space] <-> Nitrite [periplasm]

41. Nitrate transport via diffusion (extracellular to periplasm)
   Nitrate [extracellular space] <-> Nitrate [periplasm]

42. Oxygen transport via diffusion (extracellular to periplasm)
   O2 [extracellular space] <-> O2 [periplasm]

43. Octanoate transport via diffusion (extracellular to periplasm)
   Octanoate (n-C8:0) [extracellular space] <-> Octanoate (n-C8:0) [periplasm]

44. Ornithine transport via diffusion (extracellular to periplasm)
   Ornithine [extracellular space] <-> Ornithine [periplasm]

45. Phenethylacetaldehyde transport via diffusion (extracellular to periplasm)
   Phenylacetaldehyde [extracellular space] <-> Phenylacetaldehyde [periplasm]

46. Propionate transport via diffusion
   Propionate (n-C3:0) [extracellular space] <-> Propionate (n-C3:0) [periplasm]

47. L-Prolinylglycine transport via diffusion (extracellular to periplasm)
   L-Prolinylglycine [extracellular space] <-> L-Prolinylglycine [periplasm]

48. L-proline transport via diffusion (extracellular to periplasm)
   L-Proline [extracellular space] <-> L-Proline [periplasm]

49. Raffinose transport transport via diffusion extracellular to periplasm
   Raffinose [extracellular space] <-> Raffinose [periplasm]
   Genes: WP_091042293.1

50. Ribose transport via diffusion (extracellular to periplasm)
   D-Ribose [extracellular space] <-> D-Ribose [periplasm]

51. Salicin transport transport via diffusion extracellular to periplasm
   Salicin [extracellular space] <-> Salicin [periplasm]
   Genes: WP_091042293.1

52. L-serine transport via diffusion (extracellular to periplasm)
   L-Serine [extracellular space] <-> L-Serine [periplasm]

53. Shikimate transport via diffusion (extracellular to periplasm)
   Shikimate [extracellular space] <-> Shikimate [periplasm]

54. Sulfoaceate transport via diffusion (extracellular to periplasm)
   Sulfoacetate [extracellular space] <-> Sulfoacetate [periplasm]

55. D-tartrate transport via diffusion (extracellular to periplasm)
   D-tartrate [extracellular space] <-> D-tartrate [periplasm]

56. UMP transport via diffusion (extracellular to periplasm)
   UMP [extracellular space] <-> UMP [periplasm]

57. XMP transport via diffusion (extracellular to periplasm)
   Xanthosine 5'-phosphate [extracellular space] <-> Xanthosine 5'-phosphate [periplasm]

58. Xanthosine transport via diffusion (extracellular to periplasm)
   Xanthosine [extracellular space] <-> Xanthosine [periplasm]

59. Zinc (Zn+2) transport via diffusion (extracellular to periplasm)
   Zinc [extracellular space] <-> Zinc [periplasm]

Subsystem: Transport, Outer Membrane Porin